Isoleucine Biosynthesis (SMP0399596, PW410596)

Organism: Edwardsiella tarda ATCC 23685
Category: Metabolite Pathway / Metabolic
Propagated by homology from SMP0000838

Description:
Isoleucine biosynthesis begins with L-threonine from the threonine biosynthesis pathway. L-threonine interacts with threonine dehydratase biosynthetic releasing water, a hydrogen ion and (2Z)-2-aminobut-2-enoate. The latter is isomerized into a 2-iminobutanoate which interacts with water and a hydrogen ion spontaneously, resulting in the release of ammonium and 2-ketobutyric acid. 2-ketobutyric acid reacts with pyruvic acid and hydrogen ions through an acetohydroxybutanoate synthase / acetolactate synthase 2 resulting in carbon dioxide and (S)-2-Aceto-2-hydroxybutanoic acid. (S)-2-Aceto-2-hydroxybutanoic acid is reduced by an NADPH driven acetohydroxy acid isomeroreductase releasing NADP and acetohydroxy acid isomeroreductase. The latter compound is dehydrated by a dihydroxy acid dehydratase resulting in 3-methyl-2-oxovaleric acid. This compound reacts in a reversible reaction with L-glutamic acid through a Branched-chain-amino-acid aminotransferase resulting in oxoglutaric acid and L-isoleucine. L-isoleucine can also be transported into the cytoplasm through two different methods: a branched chain amino acid ABC transporter or a branched chain amino acid transporter BrnQy.

Reactions among these elements:
1.  (2Z)-2-aminobut-2-enoate => 2-iminobutanoate
2. 2-iminobutanoate + Water + Hydrogen Ion => Ammonium + 2-Ketobutyric acid
3. 3-Methyl-2-oxovaleric acid <=> 2-Keto-3-methyl-valerate

Proteins:
Delta-aminolevulinic acid dehydratase; Phosphogluconate dehydratase; Aminodeoxychorismate lyase; Lipopolysaccharide export system ATP-binding protein lptB

Genes in the diagram:
ilvB, ilvN

Compounds and other labels in the diagram:
 (2Z)-2-aminobut-2-enoate; (R) 2,3-Dihydroxy-3-methylvalerate; (S)-2-Aceto-2-hydroxybutanoic acid; 2-iminobutanoate; 2-Keto-3-methyl-valerate; 2-Ketobutyric acid; 3-Methyl-2-oxovaleric acid; Adenosine diphosphate; Adenosine triphosphate; Amino acid; Ammonium; Carbon dioxide; Hydrogen Ion; L-Glutamic acid; L-Isoleucine; L-Threonine; NADP; NADPH; Oxoglutaric acid; Phosphate; Protein; Pyruvic acid; Sodium; Water